One subsystem of Gut microbiome atlas model msp_1210, a genome-scale metabolic model of unclassified Clostridiales 1 (metagenomic species pangenome msp_1210): 9 reactions.
The model file names no subsystems; reactions are grouped by the subsystem or pathway that their identifiers have in BiGG, VMH, KEGG or MetaCyc, so a group may be only a fragment of its pathway.

reaction | equation | compartment | EC | gene rule | PMID
2-Acetolactate pyruvate-lyase (carboxylating) | 2 Pyruvate + H+ → CO2 + ALCTT | cytosol | 2.2.1.6, 4.1.3.18 | - | -
ATP:pantothenate 4'-phosphotransferase | ATP + Pantetheine → ADP + Phosphopantetheine | cytosol | 2.7.1.33, 2.7.1.34 | - | -
ATP:pantetheine-4'-phosphate adenylyltransferase | ATP + Phosphopantetheine ⇌ PPi + Dephospho-CoA | cytosol | 2.7.7.3 | - | -
ATP:dephospho-CoA 3'-phosphotransferase | ATP + Dephospho-CoA → ADP + CoA | cytosol | 2.7.1.24 | - | -
ATP:pantothenate 4'-phosphotransferase | ATP + N-Pantothenoylcysteine ⇌ ADP + (R)-4'-Phosphopantothenoyl-L-cysteine | cytosol | 2.7.1.33 | - | -
N-[(R)-4'-Phosphopantothenoyl]-L-cysteine carboxy-lyase | H+ + (R)-4'-Phosphopantothenoyl-L-cysteine → CO2 + Phosphopantetheine | cytosol | 4.1.1.36 | - | -
CoA:apo-[acyl-carrier-protein] pantetheinephosphotransferase | CoA + apo-ACP → Adenosine 3-5-bisphosphate + ACP | cytosol | 2.7.8.7 | - | -
ATP:pantothenate 4'-phosphotransferase | ATP + PAN → ADP + 4-phosphopantothenate | cytosol | 2.7.1.33 | - | -
phosphopantothenate-cysteine ligase | CTP + L-Cysteine + 4-phosphopantothenate → PPi + CMP + (R)-4'-Phosphopantothenoyl-L-cysteine | cytosol | 6.3.2.5 | - | -

Subsystem: Pantothenate and CoA biosynthesis